EMBL GEMs Thermomicrobium roseum DSM 5159: Pyruvate metabolism
Organism: Thermomicrobium roseum DSM 5159
8 reactions and 11 genes.
The model file names no subsystems; reactions are grouped by the subsystem or pathway that their identifiers have in BiGG, VMH, KEGG or MetaCyc, so a group may be only a fragment of its pathway.

reaction | equation | compartment | EC | gene rule | PMID
Acetate kinase | Acetate + ATP ⇌ Acetyl phosphate + ADP | cytosol | 2.7.2.15 | - | -
Acetyl-CoA synthetase | Acetate + ATP + Coenzyme A → Acetyl-CoA + AMP + Diphosphate | cytosol | 6.2.1.1 | WP_012642102.1 or WP_015922092.1 | -
Acetaldehyde dehydrogenase (acetylating) | Acetaldehyde + Coenzyme A + Nicotinamide adenine dinucleotide ⇌ Acetyl-CoA + H+ + Nicotinamide adenine dinucleotide - reduced | cytosol | 1.2.1.10 | WP_041436016.1 | -
D-Lactaldehyde NAD+ oxidoreductase (glutathione-formylating) | Reduced glutathione + D-Lactaldehyde + Nicotinamide adenine dinucleotide ⇌ H+ + (R)-S-Lactoylglutathione + Nicotinamide adenine dinucleotide - reduced | cytosol | - | WP_012641853.1 or WP_012642153.1 or WP_012642824.1 | -
L LACD | L-Lactate + 2 Ferricytochrome c → Pyruvate + 2 Ferrocytochrome c C42H53FeN8O6S2 | cytosol | - | WP_012642495.1 | -
Oxaloacetate decarboxylase | H+ + Oxaloacetate → CO2 + Pyruvate | cytosol | 4.1.1.3 | WP_015922626.1 | -
Alcohol dehydrogenase  reverse rxn  acetaldehyde   ethanol | Acetaldehyde + H+ + Nicotinamide adenine dinucleotide - reduced → Ethanol + Nicotinamide adenine dinucleotide | cytosol | 1.1.1.71 | WP_012642855.1 or WP_012643201.1 | -
Alcohol dehydrogenase (ethanol) | Ethanol + Nicotinamide adenine dinucleotide ⇌ Acetaldehyde + H+ + Nicotinamide adenine dinucleotide - reduced | cytosol | 1.1.1.71 | WP_012642153.1 or WP_012642855.1 or WP_012643083.1 or WP_012643201.1 | -

Genes: WP_041436016.1, WP_012642102.1, WP_015922092.1, WP_012642855.1, WP_012643201.1, WP_012642153.1, WP_012643083.1, WP_012641853.1, WP_012642824.1, WP_012642495.1, WP_015922626.1